Lipoprotein biosynthesis (diacylglyceryl transfer) in Oligella urethralis DNF00040

Class: Protein modification. Proteins placed by automatic annotation (unreviewed entries).

Member: phosphatidylglycerol--prolipoprotein diacylglyceryl transferase (EC 2.5.1.145). Genes: lgt (HMPREF2130_05560, A0A095Z842)
  L-cysteinyl-[prolipoprotein] + a 1,2-diacyl-sn-glycero-3-phospho-(1'-sn-glycerol) = an S-1,2-diacyl-sn-glyceryl-L-cysteinyl-[prolipoprotein] + sn-glycerol 1-phosphate + H(+) [RHEA:56712]
